A KEGG organism pathway
Organism: Cydia strobilella (spruce-seed moth) (Eukaryotes > Animals > Insects > Lepidoptera)
Projected from a reference pathway through KEGG orthologs, so not all of it need apply to this organism.

[Reaction sequence 1]
1) Tetrahydrofolate <=> 5,10-Methylenetetrahydrofolate. 5,10-Methylenetetrahydrofolate + Glycine + H2O <=> Tetrahydrofolate + L-Serine (R00945, EC 2.1.2.1). Catalysed by glycine hydroxymethyltransferase: Shmt (134744427).
2) 5,10-Methylenetetrahydrofolate <=> 5,10-Methenyltetrahydrofolate. 5,10-Methylenetetrahydrofolate + NADP+ <=> 5,10-Methenyltetrahydrofolate + NADPH (R01220, EC 1.5.1.5). Catalysed by methylenetetrahydrofolate dehydrogenase (NADP+) / methenyltetrahydrofolate cyclohydrolase / formyltetrahydrofolate synthetase: pug (134748292). Alternatively: 5,10-Methylenetetrahydrofolate + NAD+ <=> 5,10-Methenyltetrahydrofolate + NADH (R01218, EC 1.5.1.15). Catalysed by methylenetetrahydrofolate dehydrogenase(NAD+) / 5,10-methenyltetrahydrofolate cyclohydrolase: Nmdmc (134748702).
3) 5,10-Methenyltetrahydrofolate <=> 10-Formyltetrahydrofolate. 5,10-Methenyltetrahydrofolate + H2O <=> 10-Formyltetrahydrofolate + H+ (R01655, EC 3.5.4.9). Catalysed by methylenetetrahydrofolate dehydrogenase (NADP+) / methenyltetrahydrofolate cyclohydrolase / formyltetrahydrofolate synthetase: pug; methylenetetrahydrofolate dehydrogenase(NAD+) / 5,10-methenyltetrahydrofolate cyclohydrolase: Nmdmc.
4) 10-Formyltetrahydrofolate <=> Tetrahydrofolate. Tetrahydrofolate + Formate + ATP <=> ADP + Orthophosphate + 10-Formyltetrahydrofolate (R00943, EC 6.3.4.3). Catalysed by methylenetetrahydrofolate dehydrogenase (NADP+) / methenyltetrahydrofolate cyclohydrolase / formyltetrahydrofolate synthetase: pug.

[Reaction sequence 2]
1) L-Methionine => S-Adenosyl-L-methionine. Orthophosphate + Diphosphate + S-Adenosyl-L-methionine <=> ATP + L-Methionine + H2O (R00177, EC 2.5.1.6). Catalysed by S-adenosylmethionine synthetase: Sam-S (134743577).
2) S-Adenosyl-L-methionine => S-Adenosyl-L-homocysteine. S-Adenosyl-L-methionine + DNA cytosine <=> S-Adenosyl-L-homocysteine + 5-Methylcytosine in DNA (R04858, EC 2.1.1.37). Catalysed by DNA (cytosine-5)-methyltransferase 1: Dnmt1 (134746004).
3) S-Adenosyl-L-homocysteine => L-Homocysteine. S-Adenosyl-L-homocysteine + H2O <=> Adenosine + L-Homocysteine (R00192, EC 3.13.2.1). Catalysed by adenosylhomocysteinase: Ahcy (134741067), 134752820.
4) L-Serine + L-Homocysteine => L-Cystathionine. L-Serine + L-Homocysteine <=> L-Cystathionine + H2O (R01290, EC 4.2.1.22). Catalysed by cystathionine beta-synthase: 134748299, 134748533.

[Further reactions]
Sarcosine => Glycine. Sarcosine + Tetrahydrofolate + Electron-transferring flavoprotein <=> Glycine + 5,10-Methylenetetrahydrofolate + Reduced electron-transferring flavoprotein (R00611, EC 1.5.8.3). Catalysed by sarcosine dehydrogenase: Sardh (134754995).
L-Cystathionine => L-Cysteine. L-Cystathionine + H2O <=> L-Cysteine + Ammonia + 2-Oxobutanoate (R01001, EC 4.4.1.1). Catalysed by cystathionine gamma-lyase: Cth (134755778).
Betaine aldehyde => Betaine. Betaine aldehyde + NAD+ + H2O <=> Betaine + NADH + 2 H+ (R02565, EC 1.2.1.8). Catalysed by aldehyde dehydrogenase family 7 member A1: Aldh7A1 (134742024).
Betaine aldehyde => Betaine. Betaine aldehyde + NADP+ + H2O <=> Betaine + NADPH + 2 H+ (R02566, EC 1.2.1.8). Catalysed by aldehyde dehydrogenase family 7 member A1: Aldh7A1.
Tetrahydrofolate <=> 5,10-Methylenetetrahydrofolate. [Protein]-S8-aminomethyldihydrolipoyllysine + Tetrahydrofolate <=> Dihydrolipoylprotein + 5,10-Methylenetetrahydrofolate + Ammonia (R04125, EC 2.1.2.10). Catalysed by glycine cleavage system T protein (aminomethyltransferase): 134756024.
5,10-Methylenetetrahydrofolate <=> Dihydrofolate. dUMP + 5,10-Methylenetetrahydrofolate <=> Dihydrofolate + dTMP (R02101, EC 2.1.1.45). Catalysed by thymidylate synthase: Tyms (134741384).
Dihydrofolate <=> Tetrahydrofolate. Tetrahydrofolate + NAD+ <=> Dihydrofolate + NADH + H+ (R00936, EC 1.5.1.3). Catalysed by dihydrofolate reductase: Dhfr (134752647).
Dihydrofolate <=> Tetrahydrofolate. Tetrahydrofolate + NADP+ <=> Dihydrofolate + NADPH + H+ (R00939, EC 1.5.1.3). Catalysed by dihydrofolate reductase: Dhfr.
5,10-Methenyltetrahydrofolate => Folinic acid. Folinic acid <=> 5,10-Methenyltetrahydrofolate + H2O (R02300, EC 2.1.2.10). Catalysed by glycine cleavage system T protein (aminomethyltransferase): 134756024.
Folinic acid => 5,10-Methenyltetrahydrofolate. ATP + Folinic acid + H+ <=> ADP + Orthophosphate + 5,10-Methenyltetrahydrofolate (R02301, EC 6.3.3.2). Catalysed by 5-formyltetrahydrofolate cyclo-ligase: Mthfs (134749576).
5,10-Methenyltetrahydrofolate => Tetrahydrofolate. 5'-Phosphoribosylglycinamide + 5,10-Methenyltetrahydrofolate + H2O <=> 5'-Phosphoribosyl-N-formylglycinamide + Tetrahydrofolate (R04326, EC 2.1.2.2). Catalysed by phosphoribosylamine--glycine ligase / phosphoribosylglycinamide formyltransferase / phosphoribosylformylglycinamidine cyclo-ligase: Gart (134746027).
10-Formyltetrahydrofolate => Tetrahydrofolate. 10-Formyltetrahydrofolate + NADP+ + H2O <=> Tetrahydrofolate + CO2 + NADPH + H+ (R00941, EC 1.5.1.6). Catalysed by formyltetrahydrofolate dehydrogenase: 134750234.
10-Formyltetrahydrofolate <=> Tetrahydrofolate. 10-Formyltetrahydrofolate + 5'-Phosphoribosylglycinamide <=> Tetrahydrofolate + 5'-Phosphoribosyl-N-formylglycinamide (R04325, EC 2.1.2.2). Catalysed by phosphoribosylamine--glycine ligase / phosphoribosylglycinamide formyltransferase / phosphoribosylformylglycinamidine cyclo-ligase: Gart.
10-Formyltetrahydrofolate <=> Tetrahydrofolate. 10-Formyltetrahydrofolate + 1-(5'-Phosphoribosyl)-5-amino-4-imidazolecarboxamide <=> Tetrahydrofolate + 1-(5'-Phosphoribosyl)-5-formamido-4-imidazolecarboxamide (R04560, EC 2.1.2.3). Catalysed by phosphoribosylaminoimidazolecarboxamide formyltransferase / IMP cyclohydrolase: 134743624.
Glycine + S-Adenosyl-L-methionine => Sarcosine + S-Adenosyl-L-homocysteine. S-Adenosyl-L-methionine + Glycine <=> S-Adenosyl-L-homocysteine + Sarcosine (R00367, EC 2.1.1.20). Catalysed by glycine N-methyltransferase: 134741313.
L-Homocysteine => L-Methionine. S-Methyl-L-methionine + L-Homocysteine <=> 2 L-Methionine (R11063, EC 2.1.1.10). Catalysed by homocysteine S-methyltransferase: 134741076.
Folate => Tetrahydrofolate. Tetrahydrofolate + 2 NAD+ <=> Folate + 2 NADH + 2 H+ (R00937, EC 1.5.1.3). Catalysed by dihydrofolate reductase: Dhfr.
Folate => Tetrahydrofolate. Tetrahydrofolate + 2 NADP+ <=> Folate + 2 NADPH + 2 H+ (R00940, EC 1.5.1.3). Catalysed by dihydrofolate reductase: Dhfr.
Folate <=> Dihydrofolate. Dihydrofolate + NAD+ <=> Folate + NADH + H+ (R02235, EC 1.5.1.3). Catalysed by dihydrofolate reductase: Dhfr.
Folate <=> Dihydrofolate. Dihydrofolate + NADP+ <=> Folate + NADPH + H+ (R02236, EC 1.5.1.3). Catalysed by dihydrofolate reductase: Dhfr.

[Other genes on the map]
134742997: glycine dehydrogenase (decarboxylating), mitochondrial [K00281; EC 1.4.4.2]
DLDH (134743092): dihydrolipoyl dehydrogenase [K00382; EC 1.8.1.4]
ppl (134745321): glycine cleavage system H protein [K02437]

This pathway is One carbon pool by folate - Cydia strobilella (spruce-seed moth).
KEGG pathway cstb00670
Class: Metabolism > Metabolism of cofactors and vitamins

[Modules complete in this genome]
Methionine degradation (M00035)
C1-unit interconversion, eukaryotes (M00141)
Cysteine biosynthesis, homocysteine + serine => cysteine (M00338)
Glycine cleavage system (M00621)
